Taurine and hypotaurine metabolism - Agromyces soli
KEGG pathway asoi00430
Organism: Agromyces soli (Prokaryotes > Bacteria > Actinomycetota > Agromyces)
The steps and any description are KEGG's general ones. This genome's genes are matched to them by orthology.
Class: Metabolism > Metabolism of other amino acids

[Phosphate acetyltransferase-acetate kinase pathway, acetyl-CoA => acetate (module M00579, complete in this genome)]
1. Acetyl-CoA <=> Acetyl phosphate. Acetyl-CoA + Orthophosphate <=> CoA + Acetyl phosphate (R00230, EC 2.3.1.8). Catalysed by phosphate acetyltransferase: pta (MTP13_10385).
2. Acetyl phosphate <=> Acetate. ATP + Acetate <=> ADP + Acetyl phosphate (R00315, EC 2.7.2.1). Catalysed by acetate kinase: MTP13_10390.

[Further reactions]
L-Cysteate => Taurine. L-Cysteate <=> Taurine + CO2 (R01682, EC 4.1.1.15). Catalysed by glutamate decarboxylase: MTP13_04995.
2-Oxoglutarate + Taurine => L-Glutamate + Sulfoacetaldehyde. Taurine + 2-Oxoglutarate <=> Sulfoacetaldehyde + L-Glutamate (R01684, EC 2.6.1.55). Catalysed by taurine---2-oxoglutarate transaminase: MTP13_01585, MTP13_06365.
Taurine => 5-L-Glutamyl-taurine. (5-L-Glutamyl)-peptide + Taurine <=> Peptide + 5-L-Glutamyl-taurine (R01687, EC 2.3.2.2). Catalysed by gamma-glutamyltranspeptidase / glutathione hydrolase: MTP13_05425.
L-Alanine <=> Pyruvate. L-Alanine + NAD+ + H2O <=> Pyruvate + Ammonia + NADH + H+ (R00396, EC 1.4.1.1). Catalysed by alanine dehydrogenase: ald (MTP13_10270).
3-Sulfino-L-alanine => Hypotaurine. 3-Sulfino-L-alanine <=> Hypotaurine + CO2 (R02466, EC 4.1.1.15). Catalysed by glutamate decarboxylase: MTP13_04995.

[Modules complete in this genome]
Phosphate acetyltransferase-acetate kinase pathway, acetyl-CoA => acetate (M00579)
